Valine, leucine and isoleucine biosynthesis - Brugia malayi (filaria)
KEGG pathway bmy00290
Organism: Brugia malayi (filaria) (Eukaryotes > Animals > other Ecdysozoa > Nematodes)
The steps and any description are KEGG's general ones. This genome's genes are matched to them by orthology.
Class: Metabolism > Amino acid metabolism

Reactions
3-Methyl-2-oxobutanoic acid => L-Valine. L-Valine + 2-Oxoglutarate <=> 3-Methyl-2-oxobutanoic acid + L-Glutamate (R01214, EC 2.6.1.42). Catalysed by branched-chain amino acid aminotransferase: Bma-bcat-1 (BM_BM4739).
(S)-3-Methyl-2-oxopentanoic acid => L-Isoleucine. L-Isoleucine + 2-Oxoglutarate <=> (S)-3-Methyl-2-oxopentanoic acid + L-Glutamate (R02199, EC 2.6.1.42). Catalysed by branched-chain amino acid aminotransferase: Bma-bcat-1.
L-Leucine <=> 4-Methyl-2-oxopentanoate. L-Leucine + 2-Oxoglutarate <=> 4-Methyl-2-oxopentanoate + L-Glutamate (R01090, EC 2.6.1.42). Catalysed by branched-chain amino acid aminotransferase: Bma-bcat-1.

Compounds on the reference map, across all species
Pyruvate; Acetyl-CoA; 2-Oxobutanoate; L-Leucine; 3-Methyl-2-oxobutanoic acid; L-Valine; L-Threonine; 4-Methyl-2-oxopentanoate; L-Isoleucine; (S)-3-Methyl-2-oxopentanoic acid; 2-Methylmaleate; alpha-Isopropylmalate; (R)-2-Methylmalate; 2-Isopropylmaleate; 3-Hydroxy-3-methyl-2-oxobutanoic acid; (2S)-2-Isopropyl-3-oxosuccinate; (R)-2,3-Dihydroxy-3-methylbutanoate; (2R,3S)-3-Isopropylmalate; (S)-2-Aceto-2-hydroxybutanoate; (R)-2,3-Dihydroxy-3-methylpentanoate; (S)-2-Acetolactate; D-erythro-3-Methylmalate; (R)-3-Hydroxy-3-methyl-2-oxopentanoate

Related pathways
Glycine, serine and threonine metabolism; Valine, leucine and isoleucine degradation; Pyruvate metabolism
